Organism: Propithecus coquereli. Proteins placed by automatic annotation (unreviewed entries).

Sub-pathway: UMP from uridine
Step 1 of 1: uridine/cytidine kinase (EC 2.7.1.48). Genes: ENSPCOG00000003360.1 (A0A2K6EHA2), ENSPCOG00000015238.1 (A0A2K6F1T5), ENSPCOG00000015853.1 (A0A2K6F4X4)
  uridine + ATP = UMP + ADP + H(+) [RHEA:16825]
  cytidine + ATP = CMP + ADP + H(+) [RHEA:24674]
Step 1 of 1: uridine/cytidine kinase (EC 2.7.1.48). Genes: ENSPCOG00000003360.1 (A0A2K6EH93)
  cytidine + ATP = CMP + ADP + H(+) [RHEA:24674]
  uridine + ATP = UMP + ADP + H(+) [RHEA:16825]

Sub-pathway: uracil from uridine (phosphorylase route)
Step 1 of 1: uridine phosphorylase (EC 2.4.2.3); pyrimidine-nucleoside phosphorylase (EC 2.4.2.2). Genes: ENSPCOG00000028531.1 (A0A2K6GZ49)
  uridine + phosphate = alpha-D-ribose 1-phosphate + uracil [RHEA:24388]

Pathway: UMP biosynthesis via salvage pathway (pyrimidine metabolism) in Propithecus coquereli.
